L-proline degradation into L-glutamate in Glycomyces albidus

Class: Amino-acid degradation. Proteins placed by automatic annotation (unreviewed entries).

Sub-pathway: L-glutamate from L-proline
Step 1 of 2: proline dehydrogenase (EC 1.5.5.2). Genes: GFD30_23365 (A0A6L5GFX6)
  L-proline + a quinone = (S)-1-pyrroline-5-carboxylate + a quinol + H(+) [RHEA:23784]
Step 2 of 2: L-glutamate gamma-semialdehyde dehydrogenase (EC 1.2.1.88). Genes: pruA (GFD30_18270, A0A6L5GCY2)
  L-glutamate 5-semialdehyde + NAD(+) + H2O = L-glutamate + NADH + 2 H(+) [RHEA:30235]
